Organism: Physcomitrium patens
Source: MapMan bin assignment (MapMan store resource 542)

Genes assigned to this bin (1):
- pp3c11_20540v3.1

MapMan bin: Chromatin organisation > DNA methylation > RNA-independent DNA methylation > DNA methyltransferase (MET)
Identifier: 12.5.2.2
Parent bin: Chromatin organisation > DNA methylation > RNA-independent DNA methylation
